Organism: Cannabis sativa subsp. indica

Inferred computationally, by protein orthology, from the curated rice pathway; names of forms and residue numbers follow that pathway's proteins.

Steps, following the curated links (steps without a link are placed after those that make their inputs):

(1) Fructose 1,6-bisphosphate <=> dihydroxyacetone phosphate + glyceraldehyde 3-phosphate [cytosol]
Inputs: F1,6PP
Outputs: DHAP + GA3P
Location: cytosol
Catalysed by: fructose-bisphosphate aldolase, fructose-bisphosphate aldolase activity (EC 4.1.2.13)
Where:
  F1,6PP = beta-D-fructofuranose 1,6-bisphosphate(4-)
  DHAP = glycerone phosphate(2-)
  GA3P = D-glyceraldehyde 3-phosphate(2-)
  fructose-bisphosphate aldolase = any of Homologues of fructose-bisphospate aldolase (LOC_OS01G67860.1)
  Homologues of fructose-bisphospate aldolase (LOC_OS01G67860.1) = any of PK15489.1, PK29479.1, PK03734.1
Followed by: step 2
Leads on, in another pathway, to: Fructose-bisphosphatase; D-glyceraldehyde 3-phosphate <=> dihydroxyacetone phosphate

(2) D-glyceraldehyde 3-phosphate + NAD+ + orthophosphate <=> 1,3-bisphospho-D-glycerate + NADH + H+ [cytosol]
Inputs: GA3P + NAD+ + Pi
Outputs: 1,3BPG + NADH + H+
Location: cytosol
Catalysed by: Homologues of glyceraldehyde-3-phosphate dehydrogenase (LOC_OS08G03290.1), glyceraldehyde-3-phosphate dehydrogenase (NAD+) (phosphorylating) activity (EC 1.2.1.12)
Where:
  1,3BPG = 3-phosphonato-D-glyceroyl phosphate(4-)
  Homologues of glyceraldehyde-3-phosphate dehydrogenase (LOC_OS08G03290.1) = any of PK15529.1, PK00344.1
Followed by: step 3
Leads on, in another pathway, to: 1,3-bisphospho-D-glycerate + ADP <=> 3-phosphoglycerate + ATP; Fructose 1,6-bisphosphate <=> dihydroxyacetone phosphate + glyceraldehyde 3-phosphate

(3) 1,3-bisphospho-D-glycerate + ADP <=> 3-phosphoglycerate + ATP [cytosol]
Inputs: 1,3BPG + ADP
Outputs: 3PG + ATP
Location: cytosol
Catalysed by: phosphoglycerate kinase, phosphoglycerate kinase activity (EC 2.7.2.3)
Where:
  3PG = 3-phosphonato-D-glycerate(3-)
  phosphoglycerate kinase = any of Homologues of phosphoglycerate kinase (LOC_OS02G07260.1)
  Homologues of phosphoglycerate kinase (LOC_OS02G07260.1) = any of PK10276.1, PK06000.1, PK13776.1
Leads on, in another pathway, to: Glyceraldehyde-3-phosphate dehydrogenase (NAD(P)) (phosphorylating)

(4) alpha-D-glucose 6-phosphate <=> fructose-6-phosphate [cytosol]
Inputs: G6P
Outputs: Fru(6)P
Location: cytosol
Catalysed by: glucose 6-phosphate isomerases, glucose-6-phosphate isomerase activity (EC 5.3.1.9)
Where:
  G6P = alpha-D-glucose 6-phosphate(2-)
  Fru(6)P = beta-D-fructofuranose 6-phosphate(2-)
  glucose 6-phosphate isomerases = any of PK12910.1
Follows, from another pathway: Phosphoglucomutase

Members (9): PK00344.1, PK03734.1, PK06000.1, PK10276.1, PK12910.1, PK13776.1, PK15489.1, PK15529.1, PK29479.1

Pathway: Cytosolic glycolysis
Plant Reactome R-CSK-1119570; GO: glycolytic process (GO:0006096)

Part of: Carbohydrate metabolism